L-leucine biosynthesis

Organism: Synechococcus sp. PCC 11901
Source: CyanoCyc_PCC11901 (gene list; steps from MetaCyc) (computationally predicted pathway/genome database)

Steps:
1. acetyl-CoA + 3-methyl-2-oxobutanoate + H2O => (2S)-2-isopropylmalate + coenzyme A + H+ (EC 2.3.3.13; 2-ISOPROPYLMALATESYN-RXN)
2. (2S)-2-isopropylmalate <=> 2-isopropylmaleate + H2O (EC 4.2.1.33; 3-ISOPROPYLMALISOM-RXN)
3. 2-isopropylmaleate + H2O <=> (2R,3S)-3-isopropylmalate (EC 4.2.1.33; RXN-8991)
4. (2R,3S)-3-isopropylmalate + NAD+ => (2S)-2-isopropyl-3-oxosuccinate + NADH + H+ (EC 1.1.1.85; 3-ISOPROPYLMALDEHYDROG-RXN)
5. H+ + (2S)-2-isopropyl-3-oxosuccinate => 4-methyl-2-oxopentanoate + CO2 (RXN-7800; spontaneous)
6. L-glutamate + 4-methyl-2-oxopentanoate <=> L-leucine + 2-oxoglutarate (EC 2.6.1.6, 2.6.1.42; BRANCHED-CHAINAMINOTRANSFERLEU-RXN)

Genes (5): FEK30_RS01325, FEK30_RS13755, FEK30_RS10975, FEK30_RS06360, FEK30_RS10960

Identifier: LEUSYN-PWY
Pathway class: L-leucine Biosynthesis
Part of: superpathway of branched chain amino acid biosynthesis
Linked pathways: 3-methyl-2-oxobutanoate -> L-valine biosynthesis
Expected taxonomic range: Archaea; Bacteria; Fungi; Viridiplantae
